KBase model GCF_000284235.1: Glycerophospholipid metabolism
Organism: Arcobacter sp. L
62 reactions and 17 genes.
The model file names no subsystems; reactions are grouped by the subsystem or pathway that their identifiers have in BiGG, VMH, KEGG or MetaCyc, so a group may be only a fragment of its pathway.

- ATP + 1,2-Diacyl-sn-glycerol ditetradec-7-enoyl <-> ADP + 1,2-ditetradec-7-enoyl-sn-glycerol 3-phosphate in the cytosol. diacylglycerol kinase (n-C14:1) (EC 2.7.1.107), encoded by ABLL_RS14475.
- CTP + 1,2-ditetradec-7-enoyl-sn-glycerol 3-phosphate <-> PPi + H+ + CDP-1,2-ditetradec-7-enoylglycerol in the cytosol. CDP-diacylglycerol synthetase (n-C14:1) (EC 2.7.7.41), encoded by ABLL_RS01385 and ABLL_RS01655.
- Glycerol-3-phosphate + CDP-1,2-ditetradec-7-enoylglycerol <-> CMP + Phosphatidylglycerophosphate ditetradec-7-enoyl in the cytosol. Phosphatidylglycerol synthase (n-C14:1) (EC 2.7.8.5), encoded by ABLL_RS05640 and ABLL_RS01650.
- H2O + Phosphatidylglycerophosphate ditetradec-7-enoyl -> Phosphate + H+ + Phosphatidylglycerol ditetradec-7-enoyl in the cytosol. phosphatidylglycerol phosphate phosphatase (n-C14:1) (EC 3.1.3.27), encoded by ABLL_RS01025.
- L-Serine + CDP-1,2-ditetradec-7-enoylglycerol -> CMP + 2 H+ + phosphatidylserine ditetradec-7-enoyl in the cytosol. Phosphatidylserine syntase (n-C14:1) (EC 2.7.8.8), encoded by ABLL_RS07585.
- 2 H+ + phosphatidylserine ditetradec-7-enoyl <-> CO2 + phosphatidylethanolamine ditetradec-7-enoyl in the cytosol. Phosphatidylserine decarboxylase (n-C14:1) (EC 4.1.1.65), encoded by ABLL_RS13610.
- H2O + Glycerophosphoglycerol -> H+ + Glycerol-3-phosphate + Glycerol in the cytosol. Glycerophosphodiester phosphodiesterase (Glycerophosphoglycerol) (EC 3.1.4.46), encoded by ABLL_RS11700.
- NADP + Glycerol-3-phosphate <-> NADPH + H+ + Glycerone-phosphate in the cytosol. sn-Glycerol-3-phosphate:NADP+ 2-oxidoreductase (EC 1.1.1.94), encoded by ABLL_RS00490.
- NAD + Glycerol-3-phosphate <-> NADH + H+ + Glycerone-phosphate in the cytosol. sn-Glycerol-3-phosphate:NAD+ 2-oxidoreductase (EC 1.1.1.8, 1.1.1.94), encoded by ABLL_RS00490.
- H+ + Glycerol-3-phosphate + Octadecanoyl-ACP -> ACP + 1-octadecanoyl-sn-glycerol 3-phosphate in the cytosol. glycerol-3-phosphate acyltransferase (C18:0) (EC 2.3.1.15), encoded by ABLL_RS13085 and ABLL_RS02075.
- 2 H+ + Octadecanoyl-ACP + 1-octadecanoyl-sn-glycerol 3-phosphate -> ACP + 1,2-dioctadecanoyl-sn-glycerol 3-phosphate in the cytosol. 1-octadecanoyl-sn-glycerol 3-phosphate O-acyltransferase (n-C18:0) (EC 2.3.1.51), encoded by ABLL_RS05950 and ABLL_RS01660 and ABLL_RS13360.
- CTP + 1,2-dioctadecanoyl-sn-glycerol 3-phosphate <-> PPi + H+ + CDP-1,2-dioctadecanoylglycerol in the cytosol. CDP-diacylglycerol synthetase (n-C18:0) (EC 2.7.7.41), encoded by ABLL_RS01385 and ABLL_RS01655.
- L-Serine + CDP-1,2-dioctadecanoylglycerol -> CMP + 2 H+ + phosphatidylserine dioctadecanoyl in the cytosol. Phosphatidylserine syntase (n-C18:0) (EC 2.7.8.8), encoded by ABLL_RS07585.
- 2 H+ + phosphatidylserine dioctadecanoyl <-> CO2 + phosphatidylethanolamine dioctadecanoyl in the cytosol. Phosphatidylserine decarboxylase (n-C18:0) (EC 4.1.1.65), encoded by ABLL_RS13610.
- Glycerol-3-phosphate + CDP-1,2-dioctadecanoylglycerol <-> CMP + Phosphatidylglycerophosphate dioctadecanoyl in the cytosol. Phosphatidylglycerol synthase (n-C18:0) (EC 2.7.8.5), encoded by ABLL_RS05640 and ABLL_RS01650.
- H2O + Phosphatidylglycerophosphate dioctadecanoyl -> Phosphate + H+ + Phosphatidylglycerol dioctadecanoyl in the cytosol. phosphatidylglycerol phosphate phosphatase (n-C18:0) (EC 3.1.3.27), encoded by ABLL_RS01025.
- ATP + 1,2-Diacyl-sn-glycerol dioctadecanoyl <-> ADP + 1,2-dioctadecanoyl-sn-glycerol 3-phosphate in the cytosol. diacylglycerol kinase (n-C18:0) (EC 2.7.1.107), encoded by ABLL_RS14475.
- Glycerol-3-phosphate + CDP-1,2-dihexadecanoylglycerol <-> CMP + Phosphatidylglycerophosphate dihexadecanoyl in the cytosol. Phosphatidylglycerol synthase (n-C16:0) (EC 2.7.8.5), encoded by ABLL_RS05640 and ABLL_RS01650.
- H2O + Phosphatidylglycerophosphate dihexadecanoyl -> Phosphate + H+ + Phosphatidylglycerol dihexadecanoyl in the cytosol. phosphatidylglycerol phosphate phosphatase (n-C16:0) (EC 3.1.3.27), encoded by ABLL_RS01025.
- Glycerol-3-phosphate + CDP-1,2-dioctadec-11-enoylglycerol <-> CMP + Phosphatidylglycerophosphate dioctadec-11-enoyl in the cytosol. Phosphatidylglycerol synthase (n-C18:1) (EC 2.7.8.5), encoded by ABLL_RS05640 and ABLL_RS01650.
- H2O + Phosphatidylglycerophosphate dioctadec-11-enoyl -> Phosphate + H+ + Phosphatidylglycerol dioctadec-11-enoyl in the cytosol. phosphatidylglycerol phosphate phosphatase (n-C18:1) (EC 3.1.3.27), encoded by ABLL_RS01025.
- Glycerol-3-phosphate + Dodecanoyl-ACP -> ACP + 1-dodecanoyl-sn-glycerol 3-phosphate in the cytosol. glycerol-3-phosphate acyltransferase (C12:0) (EC 2.3.1.15), encoded by ABLL_RS13085 and ABLL_RS02075.
- H+ + Dodecanoyl-ACP + 1-dodecanoyl-sn-glycerol 3-phosphate -> ACP + 1,2-didodecanoyl-sn-glycerol 3-phosphate in the cytosol. 1-tetradecanoyl-sn-glycerol 3-phosphate O-acyltransferase (n-C12:0) (EC 2.3.1.51), encoded by ABLL_RS05950 and ABLL_RS01660 and ABLL_RS13360.
- CTP + 1,2-didodecanoyl-sn-glycerol 3-phosphate <-> PPi + H+ + CDP-1,2-didodecanoylglycerol in the cytosol. CDP-diacylglycerol synthetase (n-C12:0) (EC 2.7.7.41), encoded by ABLL_RS01385 and ABLL_RS01655.
- L-Serine + CDP-1,2-didodecanoylglycerol -> CMP + 2 H+ + phosphatidylserine didodecanoyl in the cytosol. Phosphatidylserine syntase (n-C12:0) (EC 2.7.8.8), encoded by ABLL_RS07585.
- 2 H+ + phosphatidylserine didodecanoyl <-> CO2 + phosphatidylethanolamine didodecanoyl in the cytosol. Phosphatidylserine decarboxylase (n-C12:0) (EC 4.1.1.65), encoded by ABLL_RS13610.
- Glycerol-3-phosphate + CDP-1,2-didodecanoylglycerol <-> CMP + Phosphatidylglycerophosphate didodecanoyl in the cytosol. Phosphatidylglycerol synthase (n-C12:0) (EC 2.7.8.5), encoded by ABLL_RS05640 and ABLL_RS01650.
- H2O + Phosphatidylglycerophosphate didodecanoyl -> Phosphate + H+ + Phosphatidylglycerol didodecanoyl in the cytosol. phosphatidylglycerol phosphate phosphatase (n-C14:0) (EC 3.1.3.27), encoded by ABLL_RS01025.
- ATP + 1,2-Diacyl-sn-glycerol didodecanoyl <-> ADP + 1,2-didodecanoyl-sn-glycerol 3-phosphate in the cytosol. diacylglycerol kinase (n-C12:0) (EC 2.7.1.107), encoded by ABLL_RS14475.
- Glycerol-3-phosphate + Myristoyl-ACP -> ACP + 1-tetradecanoyl-sn-glycerol 3-phosphate in the cytosol. glycerol-3-phosphate acyltransferase (C14:0) (EC 2.3.1.15), encoded by ABLL_RS13085 and ABLL_RS02075.
- H+ + Myristoyl-ACP + 1-tetradecanoyl-sn-glycerol 3-phosphate -> ACP + 1,2-ditetradecanoyl-sn-glycerol 3-phosphate in the cytosol. 1-tetradecanoyl-sn-glycerol 3-phosphate O-acyltransferase (n-C14:0) (EC 2.3.1.51), encoded by ABLL_RS05950 and ABLL_RS01660 and ABLL_RS13360.
- CTP + 1,2-ditetradecanoyl-sn-glycerol 3-phosphate <-> PPi + H+ + CDP-1,2-ditetradecanoylglycerol in the cytosol. CDP-diacylglycerol synthetase (n-C14:0) (EC 2.7.7.41), encoded by ABLL_RS01385 and ABLL_RS01655.
- L-Serine + CDP-1,2-ditetradecanoylglycerol -> CMP + 2 H+ + phosphatidylserine ditetradecanoyl in the cytosol. Phosphatidylserine syntase (n-C14:0) (EC 2.7.8.8), encoded by ABLL_RS07585.
- 2 H+ + phosphatidylserine ditetradecanoyl <-> CO2 + phosphatidylethanolamine ditetradecanoyl in the cytosol. Phosphatidylserine decarboxylase (n-C14:0) (EC 4.1.1.65), encoded by ABLL_RS13610.
- Glycerol-3-phosphate + CDP-1,2-ditetradecanoylglycerol <-> CMP + Phosphatidylglycerophosphate ditetradecanoyl in the cytosol. Phosphatidylglycerol synthase (n-C14:0) (EC 2.7.8.5), encoded by ABLL_RS05640 and ABLL_RS01650.
- H2O + Phosphatidylglycerophosphate ditetradecanoyl -> Phosphate + H+ + Phosphatidylglycerol ditetradecanoyl in the cytosol. phosphatidylglycerol phosphate phosphatase (n-C14:0) (EC 3.1.3.27), encoded by ABLL_RS01025.
- ATP + 1,2-Diacyl-sn-glycerol ditetradecanoyl <-> ADP + 1,2-ditetradecanoyl-sn-glycerol 3-phosphate in the cytosol. diacylglycerol kinase (n-C14:0) (EC 2.7.1.107), encoded by ABLL_RS14475.
- 2 H+ + Glycerol-3-phosphate + Octadecenoyl-ACP -> ACP + 1-octadec-11-enoyl-sn-glycerol 3-phosphate in the cytosol. glycerol-3-phosphate acyltransferase (C18:1) (EC 2.3.1.15), encoded by ABLL_RS13085 and ABLL_RS02075.
- H+ + Octadecenoyl-ACP + 1-octadec-11-enoyl-sn-glycerol 3-phosphate -> ACP + 1,2-dioctadec-11-enoyl-sn-glycerol 3-phosphate in the cytosol. 1-octadec-7-enoyl-sn-glycerol 3-phosphate O-acyltransferase (n-C18:1) (EC 2.3.1.51), encoded by ABLL_RS05950 and ABLL_RS01660 and ABLL_RS13360.
- ATP + 1,2-Diacyl-sn-glycerol dioctadec-11-enoyl <-> ADP + 1,2-dioctadec-11-enoyl-sn-glycerol 3-phosphate in the cytosol. diacylglycerol kinase (n-C18:1) (EC 2.7.1.107), encoded by ABLL_RS14475.
- CTP + 1,2-dioctadec-11-enoyl-sn-glycerol 3-phosphate <-> PPi + H+ + CDP-1,2-dioctadec-11-enoylglycerol in the cytosol. CDP-diacylglycerol synthetase (n-C18:1) (EC 2.7.7.41), encoded by ABLL_RS01385 and ABLL_RS01655.
- L-Serine + CDP-1,2-dioctadec-11-enoylglycerol -> CMP + 2 H+ + phosphatidylserine dioctadec-11-enoyl in the cytosol. Phosphatidylserine syntase (n-C18:1) (EC 2.7.8.8), encoded by ABLL_RS07585.
- 2 H+ + phosphatidylserine dioctadec-11-enoyl <-> CO2 + phosphatidylethanolamine dioctadec-11-enoyl in the cytosol. Phosphatidylserine decarboxylase (n-C18:1) (EC 4.1.1.65), encoded by ABLL_RS13610.
- 2 H+ + Glycerol-3-phosphate + Tetradecenoyl-ACP -> ACP + 1-tetradec-7-enoyl-sn-glycerol 3-phosphate in the cytosol. glycerol-3-phosphate acyltransferase (C14:1) (EC 2.3.1.15), encoded by ABLL_RS13085 and ABLL_RS02075.
- H+ + Tetradecenoyl-ACP + 1-tetradec-7-enoyl-sn-glycerol 3-phosphate -> ACP + 1,2-ditetradec-7-enoyl-sn-glycerol 3-phosphate in the cytosol. 1-tetradec-7-enoyl-sn-glycerol 3-phosphate O-acyltransferase (n-C14:1) (EC 2.3.1.51), encoded by ABLL_RS05950 and ABLL_RS01660 and ABLL_RS13360.
- 2 H+ + Glycerol-3-phosphate + Hexadecenoyl-ACP -> ACP + 1-hexadec-9-enoyl-sn-glycerol 3-phosphate in the cytosol. glycerol-3-phosphate acyltransferase (C16:1) (EC 2.3.1.15), encoded by ABLL_RS13085 and ABLL_RS02075.
- H+ + Hexadecenoyl-ACP + 1-hexadec-9-enoyl-sn-glycerol 3-phosphate -> ACP + 1,2-dihexadec-9-enoyl-sn-glycerol 3-phosphate in the cytosol. 1-hexadec-7-enoyl-sn-glycerol 3-phosphate O-acyltransferase (n-C16:1) (EC 2.3.1.51), encoded by ABLL_RS05950 and ABLL_RS01660 and ABLL_RS13360.
- CTP + 1,2-dihexadec-9-enoyl-sn-glycerol 3-phosphate <-> PPi + H+ + CDP-1,2-dihexadec-9-enoylglycerol in the cytosol. CDP-diacylglycerol synthetase (n-C16:1) (EC 2.7.7.41), encoded by ABLL_RS01385 and ABLL_RS01655.
- L-Serine + CDP-1,2-dihexadec-9-enoylglycerol -> CMP + 2 H+ + phosphatidylserine dihexadec-9-enoyl in the cytosol. Phosphatidylserine syntase (n-C16:1) (EC 2.7.8.8), encoded by ABLL_RS07585.
- 2 H+ + phosphatidylserine dihexadec-9-enoyl <-> CO2 + phosphatidylethanolamine dihexadec-9enoyl in the cytosol. Phosphatidylserine decarboxylase (n-C16:1) (EC 4.1.1.65), encoded by ABLL_RS13610.
- Glycerol-3-phosphate + CDP-1,2-dihexadec-9-enoylglycerol <-> CMP + Phosphatidylglycerophosphate dihexadec-9-enoyl in the cytosol. Phosphatidylglycerol synthase (n-C16:1) (EC 2.7.8.5), encoded by ABLL_RS05640 and ABLL_RS01650.
- H2O + Phosphatidylglycerophosphate dihexadec-9-enoyl -> Phosphate + H+ + Phosphatidylglycerol dihexadec-9-enoyl in the cytosol. phosphatidylglycerol phosphate phosphatase (n-C16:1) (EC 3.1.3.27), encoded by ABLL_RS01025.
- ATP + 1,2-Diacyl-sn-glycerol dihexadec-9-enoyl <-> ADP + 1,2-dihexadec-9-enoyl-sn-glycerol 3-phosphate in the cytosol. diacylglycerol kinase (n-C16:1) (EC 2.7.1.107), encoded by ABLL_RS14475.
- 2 H+ + Glycerol-3-phosphate + Palmitoyl-ACP -> ACP + 1-hexadecanoyl-sn-glycerol 3-phosphate in the cytosol. glycerol-3-phosphate acyltransferase (C16:0) (EC 2.3.1.15), encoded by ABLL_RS13085 and ABLL_RS02075.
- H+ + Palmitoyl-ACP + 1-hexadecanoyl-sn-glycerol 3-phosphate -> ACP + 1,2-dihexadecanoyl-sn-glycerol 3-phosphate in the cytosol. 1-hexadecanoyl-sn-glycerol 3-phosphate O-acyltransferase (n-C16:0) (EC 2.3.1.51), encoded by ABLL_RS05950 and ABLL_RS01660 and ABLL_RS13360.
- ATP + 1,2-Diacyl-sn-glycerol dihexadecanoyl <-> ADP + 1,2-dihexadecanoyl-sn-glycerol 3-phosphate in the cytosol. diacylglycerol kinase (n-C16:0) (EC 2.7.1.107), encoded by ABLL_RS14475.
- CTP + 1,2-dihexadecanoyl-sn-glycerol 3-phosphate <-> PPi + H+ + CDP-1,2-dihexadecanoylglycerol in the cytosol. CDP-diacylglycerol synthetase (n-C16:0) (EC 2.7.7.41), encoded by ABLL_RS01385 and ABLL_RS01655.
- L-Serine + CDP-1,2-dihexadecanoylglycerol -> CMP + 2 H+ + phosphatidylserine dihexadecanoyl in the cytosol. Phosphatidylserine syntase (n-C16:0) (EC 2.7.8.8), encoded by ABLL_RS07585.
- 2 H+ + phosphatidylserine dihexadecanoyl <-> CO2 + phosphatidylethanolamine dihexadecanoyl in the cytosol. Phosphatidylserine decarboxylase (n-C16:0) (EC 4.1.1.65), encoded by ABLL_RS13610.
- H2O + Glycerophosphocholine -> H+ + Glycerol-3-phosphate + Choline in the cytosol. sn-Glycero-3-phosphocholine glycerophosphohydrolase (EC 3.1.4.2, 3.1.4.46), encoded by ABLL_RS11700.
- H2O + Glycerophosphoethanolamine -> H+ + Glycerol-3-phosphate + Aminoethanol in the cytosol. sn-Glycero-3-phosphoethanolamine glycerophosphohydrolase (EC 3.1.4.2, 3.1.4.46), encoded by ABLL_RS11700.
- Aminoethanol -> NH3 + Acetaldehyde in the cytosol. ethanolamine ammonia-lyase (acetaldehyde-forming) (EC 4.3.1.7), encoded by ABLL_RS00265 or ABLL_RS00260.